L-lysine biosynthesis via AAA pathway in Trichoderma harzianum CBS 226.95

Class: Amino-acid biosynthesis. Proteins placed by automatic annotation (unreviewed entries).

Sub-pathway: L-alpha-aminoadipate from 2-oxoglutarate
Step 1 of 5: homocitrate synthase (EC 2.3.3.14). Genes: M431DRAFT_511168 (A0A2T4A1W9), M431DRAFT_6915 (A0A2T4A8N6), M431DRAFT_506228 (A0A2T4AHB2)
  acetyl-CoA + 2-oxoglutarate + H2O = (2R)-homocitrate + CoA + H(+) [RHEA:12929]
Step 3 of 5: homoaconitate hydratase (EC 4.2.1.36). Genes: M431DRAFT_126893 (A0A2T3ZWF0), M431DRAFT_512398 (A0A2T3ZZD9)
  (2R,3S)-homoisocitrate = cis-homoaconitate + H2O [RHEA:15485]

Sub-pathway: L-lysine from L-alpha-aminoadipate (fungal route)
Step 1 of 3: L-2-aminoadipate reductase (EC 1.2.1.95); L-aminoadipate-semialdehyde dehydrogenase (EC 1.2.1.31). Genes: M431DRAFT_107600 (A0A2T4AQW4)
  (S)-2-amino-6-oxohexanoate + AMP + diphosphate + NADP(+) = L-2-aminoadipate + NADPH + ATP + H(+) [RHEA:46936]
  (S)-2-amino-6-oxohexanoate + NAD(+) + H2O = L-2-aminoadipate + NADH + 2 H(+) [RHEA:12308]
  (S)-2-amino-6-oxohexanoate + NADP(+) + H2O = L-2-aminoadipate + NADPH + 2 H(+) [RHEA:12304]
Step 3 of 3: saccharopine dehydrogenase (NAD(+), L-lysine-forming) (EC 1.5.1.7). Genes: M431DRAFT_4079 (A0A2T4AIT1), M431DRAFT_504212 (A0A2T4AQE9)
  L-saccharopine + NAD(+) + H2O = L-lysine + 2-oxoglutarate + NADH + H(+) [RHEA:12440]
